L-histidine biosynthesis in Acetobacterium woodii DSM 1030

Class: Amino-acid biosynthesis. Proteins placed by automatic annotation (unreviewed entries).

Sub-pathway: L-histidine from 5-phospho-alpha-D-ribose 1-diphosphate
Step 1 of 9: ATP phosphoribosyltransferase (EC 2.4.2.17). Genes: hisG (Awo_c22200, H6LC46)
  1-(5-phospho-beta-D-ribosyl)-ATP + diphosphate = 5-phospho-alpha-D-ribose 1-diphosphate + ATP [RHEA:18473]
Step 3 of 9: phosphoribosyl-AMP cyclohydrolase (EC 3.5.4.19); phosphoribosyl-ATP diphosphatase (EC 3.6.1.31). Genes: hisI (Awo_c22270, H6LC53)
  1-(5-phospho-beta-D-ribosyl)-5'-AMP + H2O = 1-(5-phospho-beta-D-ribosyl)-5-[(5-phospho-beta-D-ribosylamino)methylideneamino]imidazole-4-carboxamide [RHEA:20049]
  1-(5-phospho-beta-D-ribosyl)-ATP + H2O = 1-(5-phospho-beta-D-ribosyl)-5'-AMP + diphosphate + H(+) [RHEA:22828]
Step 4 of 9: 1-(5-phosphoribosyl)-5-[(5-phosphoribosylamino)methylideneamino]imidazole-4-carboxamide isomerase (EC 5.3.1.16). Genes: hisA (Awo_c22250, H6LC51)
  1-(5-phospho-beta-D-ribosyl)-5-[(5-phospho-beta-D-ribosylamino)methylideneamino]imidazole-4-carboxamide = 5-[(5-phospho-1-deoxy-D-ribulos-1-ylimino)methylamino]-1-(5-phospho-beta-D-ribosyl)imidazole-4-carboxamide [RHEA:15469]
Step 5 of 9: imidazole glycerol-phosphate synthase (EC 4.3.2.10). Genes: hisF (Awo_c22260, H6LC52)
  5-[(5-phospho-1-deoxy-D-ribulos-1-ylimino)methylamino]-1-(5-phospho-beta-D-ribosyl)imidazole-4-carboxamide + L-glutamine = D-erythro-1-(imidazol-4-yl)glycerol 3-phosphate + 5-amino-1-(5-phospho-beta-D-ribosyl)imidazole-4-carboxamide + L-glutamate + H(+) [RHEA:24793]
Step 5 of 9: imidazole glycerol-phosphate synthase (EC 4.3.2.10); glutaminase (EC 3.5.1.2). Genes: hisH (Awo_c22240, H6LC50)
  5-[(5-phospho-1-deoxy-D-ribulos-1-ylimino)methylamino]-1-(5-phospho-beta-D-ribosyl)imidazole-4-carboxamide + L-glutamine = D-erythro-1-(imidazol-4-yl)glycerol 3-phosphate + 5-amino-1-(5-phospho-beta-D-ribosyl)imidazole-4-carboxamide + L-glutamate + H(+) [RHEA:24793]
  L-glutamine + H2O = L-glutamate + NH4(+) [RHEA:15889]
Step 7 of 9: histidinol-phosphate transaminase (EC 2.6.1.9). Genes: hisC (Awo_c22220, H6LC48)
  L-histidinol phosphate + 2-oxoglutarate = 3-(imidazol-4-yl)-2-oxopropyl phosphate + L-glutamate [RHEA:23744]
Step 8 of 9: histidinol-phosphatase (EC 3.1.3.15). Genes: hisK (Awo_c13740, H6LF58)
  L-histidinol phosphate + H2O = L-histidinol + phosphate [RHEA:14465]
Step 9 of 9: histidinol dehydrogenase (EC 1.1.1.23). Genes: hisD (Awo_c22210, H6LC47)
  L-histidinol + 2 NAD(+) + H2O = L-histidine + 2 NADH + 3 H(+) [RHEA:20641]

Not placed at a step:
Other members. Genes: hisZ (Awo_c22190, H6LC45), hisB (Awo_c22230, H6LC49)
